A KEGG organism pathway
Organism: Moraxella bovis (Prokaryotes > Bacteria > other Gammaproteobacteria > Moraxella)
Projected from a reference pathway through KEGG orthologs, so not all of it need apply to this organism.

Reaction sequence 1 (genes listed for only part of it)
1. GTP => 2,5-Diamino-6-(5-phospho-D-ribosylamino)pyrimidin-4(3H)-one. GTP + 4 H2O <=> Formate + 2,5-Diamino-6-(5-phospho-D-ribosylamino)pyrimidin-4(3H)-one + 2 Orthophosphate (R00425, EC 3.5.4.25). Catalysed by GTP cyclohydrolase II: ribA (DQF64_03660); 3,4-dihydroxy 2-butanone 4-phosphate synthase / GTP cyclohydrolase II: ribB (DQF64_02130).
2. 2,5-Diamino-6-(5-phospho-D-ribosylamino)pyrimidin-4(3H)-one => 5-Amino-6-(5'-phosphoribosylamino)uracil. 2,5-Diamino-6-(5-phospho-D-ribosylamino)pyrimidin-4(3H)-one + H2O <=> 5-Amino-6-(5'-phosphoribosylamino)uracil + Ammonia (R03459, EC 3.5.4.26). Catalysed by diaminohydroxyphosphoribosylaminopyrimidine deaminase / 5-amino-6-(5-phosphoribosylamino)uracil reductase: ribD (DQF64_14380).
3. 5-Amino-6-(5'-phosphoribosylamino)uracil => 5-Amino-6-(5'-phospho-D-ribitylamino)uracil. 5-Amino-6-(5'-phospho-D-ribitylamino)uracil + NADP+ <=> 5-Amino-6-(5'-phosphoribosylamino)uracil + NADPH + H+ (R03458, EC 1.1.1.193). Catalysed by diaminohydroxyphosphoribosylaminopyrimidine deaminase / 5-amino-6-(5-phosphoribosylamino)uracil reductase: ribD.
4. 5-Amino-6-(5'-phospho-D-ribitylamino)uracil => 5-Amino-6-(1-D-ribitylamino)uracil. Reaction R07280. No gene is listed for this step.
5. New starting compound: D-Ribulose 5-phosphate => L-3,4-Dihydroxybutan-2-one 4-phosphate. D-Ribulose 5-phosphate <=> L-3,4-Dihydroxybutan-2-one 4-phosphate + Formate (R07281, EC 4.1.99.12). Catalysed by 3,4-dihydroxy 2-butanone 4-phosphate synthase / GTP cyclohydrolase II: ribB.
6. 5-Amino-6-(1-D-ribitylamino)uracil + L-3,4-Dihydroxybutan-2-one 4-phosphate => 6,7-Dimethyl-8-(D-ribityl)lumazine. 5-Amino-6-(1-D-ribitylamino)uracil + L-3,4-Dihydroxybutan-2-one 4-phosphate <=> 6,7-Dimethyl-8-(D-ribityl)lumazine + 2 H2O + Orthophosphate (R04457, EC 2.5.1.78). Catalysed by 6,7-dimethyl-8-ribityllumazine synthase: DQF64_03330.
7. 6,7-Dimethyl-8-(D-ribityl)lumazine => Riboflavin. 2 6,7-Dimethyl-8-(D-ribityl)lumazine <=> Riboflavin + 5-Amino-6-(1-D-ribitylamino)uracil (R00066, EC 2.5.1.9). Catalysed by riboflavin synthase: DQF64_14375.
8. Riboflavin => FMN. ATP + Riboflavin <=> ADP + FMN (R00549, EC 2.7.1.26). Catalysed by riboflavin kinase / FMN adenylyltransferase: ribF (DQF64_01985).
9. FMN => FAD. ATP + FMN <=> Diphosphate + FAD (R00161, EC 2.7.7.2). Catalysed by riboflavin kinase / FMN adenylyltransferase: ribF.

Further reactions
* Prenol => Dimethylallyl phosphate. Prenol + ATP <=> Dimethylallyl phosphate + ADP (R12897, EC 2.7.1.-). Catalysed by hydroxyethylthiazole kinase: DQF64_10320.

Name of this pathway: Riboflavin metabolism - Moraxella bovis
KEGG pathway mboi00740
Class: Metabolism > Metabolism of cofactors and vitamins
